Sulfur metabolism - Halarcobacter ebronensis
KEGG pathway hebr00920
Organism: Halarcobacter ebronensis (Prokaryotes > Bacteria > Campylobacterota > Halarcobacter)
Derived from the reference map by orthology, which does not show that the pathway is active here.
Class: Metabolism > Energy metabolism

Sulfur is an essential element for life and the metabolism of organic sulfur compounds plays an important role in the global sulfur cycle. Sulfur occurs in various oxidation states ranging from +6 in sulfate to -2 in sulfide (H2S). Sulfate reduction can occur in both an energy consuming assimilatory pathway and an energy producing dissimilatory pathway. The assimilatory pathway, which is found in a wide range of organisms, produces reduced sulfur compounds for the biosynthesis of S-containing amino acids and does not lead to direct excretion of sulfide. In the dissimilatory pathway, which is restricted to obligatory anaerobic bacterial and archaeal lineages, sulfate (or sulfur) is the terminal electron acceptor of the respiratory chain producing large quantities of inorganic sulfide. Both pathways start from the activation of sulfate by reaction with ATP to form adenylyl sulfate (APS). In the assimilatory pathway APS is converted to 3'-phosphoadenylyl sulfate (PAPS) and then reduced to sulfite, and sulfite is further reduced to sulfide by the assimilatory sulfite reductase. In the dissimilatory pathway APS is directly reduced to sulfite, and sulfite is further reduced to sulfide by the dissimilatory sulfite reductase. The capacity for oxidation of sulfur is quite widespread among bacteria and archaea, comprising phototrophs and chemolithoautotrophs. The SOX (sulfur-oxidation) system is a well-known sulfur oxidation pathway and is found in both photosynthetic and non-photosynthetic sulfur-oxidizing bacteria. Green sulfur bacteria and purple sulfur bacteria carry out anoxygenic photosynthesis with reduced sulfur compounds such as sulfide and elemental sulfur, as well as thiosulfate (in some species with the SOX system), as the electron donor for photoautotrophic growth. In some chemolithoautotrophic sulfur oxidizers (such as Thiobacillus denitrificans), it has been suggested that dissimilatory sulfur reduction enzymes operate in the reverse direction, forming a sulfur oxidation pathway from sulfite to APS and then to sulfate.

## Cysteine biosynthesis, serine => cysteine (module M00021, complete in this genome)
1) L-Serine => O-Acetyl-L-serine. L-Serine + Acetyl-CoA <=> O-Acetyl-L-serine + CoA (R00586, EC 2.3.1.30). Catalysed by serine O-acetyltransferase: cysE (AEBR_1816).
2) O-Acetyl-L-serine + Hydrogen sulfide => L-Cysteine. O-Acetyl-L-serine + Hydrogen sulfide <=> L-Cysteine + Acetate (R00897, EC 2.5.1.47). Catalysed by cysteine synthase: cysK (AEBR_3021).

## Assimilatory sulfate reduction, sulfate => H2S (module M00176, partly present)
1) Sulfate <=> Adenylyl sulfate. ATP + Sulfate <=> Diphosphate + Adenylyl sulfate (R00529, EC 2.7.7.4). Catalysed by sulfate adenylyltransferase subunit 1: cysN (AEBR_3025); sulfate adenylyltransferase subunit 2: cysD (AEBR_3024).
2) Adenylyl sulfate => 3'-Phosphoadenylyl sulfate. Reaction R00509. No gene is listed for this step.
3) 3'-Phosphoadenylyl sulfate => Sulfite. Thioredoxin + 3'-Phosphoadenylyl sulfate <=> Thioredoxin disulfide + Sulfite + Adenosine 3',5'-bisphosphate (R02021, EC 1.8.4.8). Catalysed by phosphoadenosine phosphosulfate reductase: cysH (AEBR_3023).
4) Sulfite <=> Hydrogen sulfide. Hydrogen sulfide + 6 Oxidized ferredoxin + 3 H2O <=> Sulfite + 6 Reduced ferredoxin + 6 H+ (R00859, EC 1.8.7.1). Catalysed by sulfite reductase (ferredoxin): nirA (AEBR_3026).

## Further reactions
* Thiosulfate => Tetrathionate. 2 Thiosulfate + 2 Ferricytochrome c <=> Tetrathionate + 2 Ferrocytochrome c (R00029, EC 1.8.2.2). Catalysed by thiosulfate dehydrogenase: AEBR_1957.
* Thiosulfate => Sulfate. Thiosulfate + 5 H2O + 8 Ferricytochrome c <=> 2 Sulfate + 8 Ferrocytochrome c + 10 H+ (R10151). Catalysed by L-cysteine S-thiosulfotransferase: soxA (AEBR_1630); L-cysteine S-thiosulfotransferase: soxX (AEBR_1633); S-sulfosulfanyl-L-cysteine sulfohydrolase: soxB (AEBR_1627); sulfane dehydrogenase subunit SoxC: soxC (AEBR_1635); sulfur-oxidizing protein SoxY: soxY (AEBR_1632); sulfur-oxidizing protein SoxZ: soxZ (AEBR_1631); S-disulfanyl-L-cysteine oxidoreductase SoxD: soxD (AEBR_1634).
* 3'-Phosphoadenylyl sulfate => Adenylyl sulfate. 3'-Phosphoadenylyl sulfate + H2O <=> Adenylyl sulfate + Orthophosphate (R00508, EC 3.1.3.7). Catalysed by 3'(2'), 5'-bisphosphate nucleotidase: cysQ (AEBR_0571); bifunctional oligoribonuclease and PAP phosphatase NrnA: nrnA (AEBR_0423).
* O-Succinyl-L-homoserine + Hydrogen sulfide => Succinate + L-Homocysteine. O-Succinyl-L-homoserine + Hydrogen sulfide <=> L-Homocysteine + Succinate (R01288, EC 2.5.1.48). Catalysed by cystathionine gamma-synthase: AEBR_0834.
* Hydrogen sulfide => Polysulfide. n Hydrogen sulfide + n Quinone <=> Polysulfide + n Hydroquinone (R10152, EC 1.8.5.4). Catalysed by sulfide:quinone oxidoreductase: AEBR_0300.
* Dimethyl sulfoxide => Dimethyl sulfide. Dimethyl sulfide + Menaquinone + H2O <=> Dimethyl sulfoxide + Menaquinol (R09501, EC 1.8.5.3). Catalysed by anaerobic dimethyl sulfoxide reductase subunit A: dmsA (AEBR_2804); anaerobic dimethyl sulfoxide reductase subunit B: dmsB (AEBR_2805).
* Thiosulfate => Sulfite. Thiosulfate + Cyanide ion <=> Sulfite + Thiocyanate (R01931, EC 2.8.1.1). Catalysed by thiosulfate/3-mercaptopyruvate sulfurtransferase: AEBR_0005; thiosulfate sulfurtransferase: AEBR_1214.
* Thiosulfate <=> Hydrogen sulfide + Sulfite. Thiosulfate + Menaquinol <=> Sulfite + Hydrogen sulfide + Menaquinone (R10149, EC 1.8.5.5). Catalysed by thiosulfate reductase / polysulfide reductase chain A: AEBR_0305, AEBR_1184.
* Acrylic acid <=> Propanoate (R13556, EC 1.3.-.-). Catalysed by acrylate reductase flavoprotein subunit: AEBR_1509.
* L-Homoserine => O-Succinyl-L-homoserine. Succinyl-CoA + L-Homoserine <=> CoA + O-Succinyl-L-homoserine (R01777, EC 2.3.1.46). Catalysed by homoserine O-acetyltransferase/O-succinyltransferase: metX (AEBR_1249); homoserine O-succinyltransferase/O-acetyltransferase: metA (AEBR_2319).

## Modules complete in this genome
* Cysteine biosynthesis, serine => cysteine (M00021)
* Sulfur oxidation, SOX system, thiosulfate => sulfate (M00595)
